Organism: Pseudidiomarina insulisalsae. Proteins placed by automatic annotation (unreviewed entries).

Sub-pathway: L-tryptophan from chorismate
Step 1 of 5: anthranilate synthase (EC 4.1.3.27). Genes: CWI71_10600 (A0A432YCQ9)
  chorismate + L-glutamine = anthranilate + pyruvate + L-glutamate + H(+) [RHEA:21732]
Step 2 of 5: anthranilate phosphoribosyltransferase (EC 2.4.2.18). Genes: trpD (CWI71_10610, A0A432YCL9)
  N-(5-phospho-beta-D-ribosyl)anthranilate + diphosphate = 5-phospho-alpha-D-ribose 1-diphosphate + anthranilate [RHEA:11768]
Step 4 of 5: indole-3-glycerol-phosphate synthase (EC 4.1.1.48); phosphoribosylanthranilate isomerase (EC 5.3.1.24). Genes: trpC (CWI71_10615, A0A432YCD2)
  1-(2-carboxyphenylamino)-1-deoxy-D-ribulose 5-phosphate + H(+) = (1S,2R)-1-C-(indol-3-yl)glycerol 3-phosphate + CO2 + H2O [RHEA:23476]
  N-(5-phospho-beta-D-ribosyl)anthranilate = 1-(2-carboxyphenylamino)-1-deoxy-D-ribulose 5-phosphate [RHEA:21540]
Step 5 of 5: tryptophan synthase (EC 4.2.1.20). Genes: trpA (CWI71_10625, A0A432YC63), trpB (CWI71_10620, A0A432YCA8)
  (1S,2R)-1-C-(indol-3-yl)glycerol 3-phosphate + L-serine = D-glyceraldehyde 3-phosphate + L-tryptophan + H2O [RHEA:10532]

Pathway: L-tryptophan biosynthesis (amino-acid biosynthesis) in Pseudidiomarina insulisalsae.
